Pathway: Drug metabolism - other enzymes - Macrosteles quadrilineatus (aster leafhopper)
KEGG pathway mqu00983
Organism: Macrosteles quadrilineatus (aster leafhopper) (Eukaryotes > Animals > Insects > other Insecta)
Projected from a reference pathway through KEGG orthologs, so not all of it need apply to this organism.
Class: Metabolism > Xenobiotics biodegradation and metabolism

Reactions:
* 5'-Deoxy-5-fluorocytidine => Doxifluridine (JP19/INN). 5'-Deoxy-5-fluorocytidine + H2O <=> 5'-Deoxy-5-fluorouridine + Ammonia (R08221, EC 3.5.4.5). Catalysed by cytidine deaminase: 128998674.
* Doxifluridine (JP19/INN) => Fluorouracil (JP19/USP/INN). 5'-Deoxy-5-fluorouridine + Orthophosphate <=> 5-FU + 5-Deoxyribose-1-phosphate (R08222, EC 2.4.2.4). Catalysed by thymidine phosphorylase: 128987814, 128988111.
* Fluorouracil (JP19/USP/INN) => 5,6-Dihydro-5-fluorouracil. 5-FU + NADPH + H+ <=> 5,6-Dihydro-5-fluorouracil + NADP+ (R08226, EC 1.3.1.2). Catalysed by dihydropyrimidine dehydrogenase (NADP+): su(r) (128999015).
* 5,6-Dihydro-5-fluorouracil => alpha-Fluoro-beta-ureidopropionic acid. 5,6-Dihydro-5-fluorouracil + H2O <=> alpha-Fluoro-beta-ureidopropionic acid (R08227, EC 3.5.2.2). Catalysed by dihydropyrimidinase: 128997813, 128998030.
* alpha-Fluoro-beta-ureidopropionic acid => alpha-Fluoro-beta-alanine. alpha-Fluoro-beta-ureidopropionic acid + H2O <=> alpha-Fluoro-beta-alanine + CO2 + Ammonia (R08228, EC 3.5.1.6). Catalysed by beta-ureidopropionase: 128994491, 128994854.
* Fluorouracil (JP19/USP/INN) <=> 5-Fluorouridine. 5-FU + alpha-D-Ribose 1-phosphate <=> 5-Fluorouridine + Orthophosphate (R08229, EC 2.4.2.3). Catalysed by uridine phosphorylase: 128998155.
* 5-Fluorouridine => 5-Fluorouridine monophosphate. 5-Fluorouridine + ATP <=> 5-Fluorouridine monophosphate + ADP (R08232, EC 2.7.1.48). Catalysed by uridine kinase: Uck (128993233), 129002255, 129004515.
* 5-Fluorouridine monophosphate => 5-Fluorouridine diphosphate. ATP + 5-Fluorouridine monophosphate <=> ADP + 5-Fluorouridine diphosphate (R11891, EC 2.7.4.14). Catalysed by UMP-CMP kinase: 128988765, 128989716.
* 5-Fluorouridine diphosphate => 5-Fluorodeoxyuridine diphosphate. 5-Fluorodeoxyuridine diphosphate + Thioredoxin disulfide + H2O <=> 5-Fluorouridine diphosphate + Thioredoxin (R11893, EC 1.17.4.1). Catalysed by ribonucleoside-diphosphate reductase subunit M1: RnrL (128985685); ribonucleoside-diphosphate reductase subunit M2: 129003837, 129004028.
* 5-Fluorodeoxyuridine diphosphate => 5-Fluorodeoxyuridine triphosphate. ATP + 5-Fluorodeoxyuridine diphosphate <=> ADP + 5-Fluorodeoxyuridine triphosphate (R11895, EC 2.7.4.6). Catalysed by nucleoside-diphosphate kinase: nmdyn-D7 (128989796), 128989867, 128990353, awd (128994425).
* 5-Fluorodeoxyuridine triphosphate => 5-Fluorodeoxyuridine monophosphate. 5-Fluorodeoxyuridine triphosphate + H2O <=> 5-Fluorodeoxyuridine monophosphate + Diphosphate (R11896, EC 3.6.1.23). Catalysed by dUTP diphosphatase: 128982631, 128982727, 128984258, 128984328, 128995689, 129000438, 129000765, 129003297, 129005250, 129005800.
* 5-Fluorodeoxyuridine monophosphate => 5-Fluorodeoxyuridine diphosphate. ATP + 5-Fluorodeoxyuridine monophosphate <=> ADP + 5-Fluorodeoxyuridine diphosphate (R11892, EC 2.7.4.14). Catalysed by UMP-CMP kinase: 128988765, 128989716.
* 5-Fluorouridine diphosphate => 5-Fluorouridine triphosphate. ATP + 5-Fluorouridine diphosphate <=> ADP + 5-Fluorouridine triphosphate (R11894, EC 2.7.4.6). Catalysed by nucleoside-diphosphate kinase: nmdyn-D7, 128989867, 128990353, awd.
* Fluorouracil (JP19/USP/INN) <=> Floxuridine (USP/INN). 5-FU + 2-Deoxy-D-ribose 1-phosphate <=> 5-Fluorodeoxyuridine + Orthophosphate (R08230, EC 2.4.2.4). Catalysed by thymidine phosphorylase: 128987814, 128988111.
* Floxuridine (USP/INN) => 5-Fluorodeoxyuridine monophosphate. 5-Fluorodeoxyuridine + ATP <=> 5-Fluorodeoxyuridine monophosphate + ADP (R08233, EC 2.7.1.21). Catalysed by thymidine kinase: 128983268, 128990993, 128996654, 128997144.
* Fluorouracil (JP19/USP/INN) => 5-Fluorouridine monophosphate. 5-FU + 5-Phospho-alpha-D-ribose 1-diphosphate <=> 5-Fluorouridine monophosphate + Diphosphate (R08231, EC 2.4.2.10). Catalysed by uridine monophosphate synthetase: 128999781, 128999886.
* Mercaptopurine (INN) => 6-Thiourate. 6-Mercaptopurine + 2 H2O + 2 Oxygen <=> 6-Thiourate + 2 Hydrogen peroxide (R08235, EC 1.17.3.2). Catalysed by xanthine dehydrogenase/oxidase: 128986768, 128986893, 128986901, 128988133, 128988138, 128996166, 128999016, 129000398, 129000555, 129000574, 129001378.
* 6-Thioinosine-5'-monophosphate => 6-Thioxanthine 5'-monophosphate. 6-Thioinosine-5'-monophosphate + NAD+ + H2O <=> 6-Thioxanthine 5'-monophosphate + NADH + H+ (R08240, EC 1.1.1.205). Catalysed by IMP dehydrogenase: 128984802, 128997884.
* 6-Thioxanthine 5'-monophosphate => 6-Thioguanosine monophosphate. 6-Thioxanthine 5'-monophosphate + ATP + L-Glutamine + H2O <=> 6-Thioguanosine monophosphate + AMP + Diphosphate + L-Glutamate (R08244, EC 6.3.5.2). Catalysed by GMP synthase (glutamine-hydrolysing): bur (128988882).
* Hepatotoxins => R-S-Glutathione. Hepatotoxins + Glutathione <=> R-S-Glutathione (R11905, EC 2.5.1.18). Catalysed by glutathione S-transferase: 128983367, 128986179, 128986427, 128987371, 128988775, 128989890, 128990177, 128994240, 128994362, 128994364, 128995269, 128998877, 128999333, 128999352, 128999671, 129001873, 129002457, 129002772, 129003460, 129005387, 129005388.
* SN-38 => SN38 glucuronide. SN-38 + UDP-glucuronate <=> SN38 glucuronide + UDP (R08259, EC 2.4.1.17). Catalysed by glucuronosyltransferase: 128981914, 128983963, 128985193, 128986467, 128987324, 128992253, 128996169, 128996375, 128996435, 128996463, 128996762, 128997117, 128998961, 128998981, 128999816, 129002100, 129002589, 129003329, 128992157, 128999432, 128999814.
* SN38 glucuronide => SN-38. SN38 glucuronide + H2O <=> SN-38 + D-Glucuronate (R08260, EC 3.2.1.31). Catalysed by beta-glucuronidase: 128993758, 129000282, 129004483.

Compounds on the reference map, across all species:
NAD+; NADP+; R-S-Glutathione; 6-Mercaptopurine; 5-Fluorodeoxyuridine monophosphate; 6-Thioinosine-5'-monophosphate; Hydrazine; Fluoroacetate; Azathioprine; Isoniazid; Isonicotinic acid; Acetylhydrazine; N-Acetylisoniazid; Thioguanine; 5-FU; SN-38; SN38 glucuronide; 5-Fluorodeoxyuridine; Capecitabine; Tegafur; 5'-Deoxy-5-fluorouridine; Carmofur; APC; NPC; 6-Thiourate; 6-Methylmercaptopurine; 6-Methylthiopurine 5'-monophosphate ribonucleotide; 6-Mercaptopurine ribonucleoside 5'-diphosphate; 6-Mercaptopurine ribonucleoside triphosphate; 6-Thioxanthine 5'-monophosphate; 6-Thioguanosine monophosphate; 6-Methylthioguanosine monophosphate; 1-Methyl-4-nitroimidazole; N,N'-Diacetylhydrazine; Isonicotinylglycine; Isoniazid pyruvate; Isoniazid alpha-ketoglutaric acid; 5,6-Dihydro-5-fluorouracil; alpha-Fluoro-beta-ureidopropionic acid; alpha-Fluoro-beta-alanine; 5-Fluorouridine; 5-Fluorouridine monophosphate; 5'-Deoxy-5-fluorocytidine; Irinotecan; 5-Fluorouridine diphosphate; 5-Fluorouridine triphosphate; 5-Fluorodeoxyuridine diphosphate; 5-Fluorodeoxyuridine triphosphate; Isonicotinoyl radical; Hepatotoxins; Isonicotinoyl-NAD adduct; Isonicotinoyl-NADP adduct
